A KEGG organism pathway
Organism: Centruroides sculpturatus (bark scorpion) (Eukaryotes > Animals > other Arthropods > Chelicerates)
Projected from a reference pathway through KEGG orthologs, so not all of it need apply to this organism.

## Genes
- 111613221: U1 spliceosomal RNA [K14276]
- 111618303: U1 spliceosomal RNA [K14276]
- 111618339: U1 spliceosomal RNA [K14276]
- 111618340: U1 spliceosomal RNA [K14276]
- 111618341: U1 spliceosomal RNA [K14276]
- 111618342: U1 spliceosomal RNA [K14276]
- 111618343: U1 spliceosomal RNA [K14276]
- 111620672: U1 spliceosomal RNA [K14276]
- 111621904: U1 spliceosomal RNA [K14276]
- 111626219: U1 spliceosomal RNA [K14276]
- 111626221: U1 spliceosomal RNA [K14276]
- 111626223: U1 spliceosomal RNA [K14276]
- 111626526: U1 spliceosomal RNA [K14276]
- 111626527: U1 spliceosomal RNA [K14276]
- 111629011: U1 spliceosomal RNA [K14276]
- 111630646: U1 spliceosomal RNA [K14276]
- 111631485: U1 spliceosomal RNA [K14276]
- 111632632: U1 spliceosomal RNA [K14276]
- 111634257: U1 spliceosomal RNA [K14276]
- 111634258: U1 spliceosomal RNA [K14276]
- 111634259: U1 spliceosomal RNA [K14276]
- 111634260: U1 spliceosomal RNA [K14276]
- 111636070: U1 spliceosomal RNA [K14276]
- 111637395: U1 spliceosomal RNA [K14276]
- 111638227: U1 spliceosomal RNA [K14276]
- 111641738: U1 spliceosomal RNA [K14276]
- 111613222: U2 spliceosomal RNA [K14277]
- 111613223: U2 spliceosomal RNA [K14277]
- 111613453: U2 spliceosomal RNA [K14277]
- 111614130: U2 spliceosomal RNA [K14277]
- 111614131: U2 spliceosomal RNA [K14277]
- 111614132: U2 spliceosomal RNA [K14277]
- 111614369: U2 spliceosomal RNA [K14277]
- 111614370: U2 spliceosomal RNA [K14277]
- 111615489: U2 spliceosomal RNA [K14277]
- 111615684: U2 spliceosomal RNA [K14277]
- 111617466: U2 spliceosomal RNA [K14277]
- 111617563: U2 spliceosomal RNA [K14277]
- 111618931: U2 spliceosomal RNA [K14277]
- 111618937: U2 spliceosomal RNA [K14277]
- 111618967: U2 spliceosomal RNA [K14277]
- 111622444: U2 spliceosomal RNA [K14277]
- 111622445: U2 spliceosomal RNA [K14277]
- 111622446: U2 spliceosomal RNA [K14277]
- 111624980: U2 spliceosomal RNA [K14277]
- 111625262: U2 spliceosomal RNA [K14277]
- 111625263: U2 spliceosomal RNA [K14277]
- 111625918: U2 spliceosomal RNA [K14277]
- 111626197: U2 spliceosomal RNA [K14277]
- 111626199: U2 spliceosomal RNA [K14277]
- 111626765: U2 spliceosomal RNA [K14277]
- 111627598: U2 spliceosomal RNA [K14277]
- 111628652: U2 spliceosomal RNA [K14277]
- 111629632: U2 spliceosomal RNA [K14277]
- 111629633: U2 spliceosomal RNA [K14277]
- 111629639: U2 spliceosomal RNA [K14277]
- 111629640: U2 spliceosomal RNA [K14277]
- 111629641: U2 spliceosomal RNA [K14277]
- 111635527: U2 spliceosomal RNA [K14277]
- 111635541: U2 spliceosomal RNA [K14277]
- 111636188: U2 spliceosomal RNA [K14277]
- 111637506: U2 spliceosomal RNA [K14277]
- 111638024: U2 spliceosomal RNA [K14277]
- 111639787: U2 spliceosomal RNA [K14277]
- 111639792: U2 spliceosomal RNA [K14277]
- 111613087: U4 spliceosomal RNA [K14278]
- 111613508: U4 spliceosomal RNA [K14278]
- 111615355: U4 spliceosomal RNA [K14278]
- 111617438: U4 spliceosomal RNA [K14278]
- 111622107: U4 spliceosomal RNA [K14278]
- 111623387: U4 spliceosomal RNA [K14278]
- 111623490: U4 spliceosomal RNA [K14278]
- 111627362: U4 spliceosomal RNA [K14278]
- 111627365: U4 spliceosomal RNA [K14278]
- 111634433: U4 spliceosomal RNA [K14278]
- 111634797: U4 spliceosomal RNA [K14278]
- 111638228: U4 spliceosomal RNA [K14278]
- 111641256: U4 spliceosomal RNA [K14278]
- 111612710: U5 spliceosomal RNA [K14279]
- 111612711: U5 spliceosomal RNA [K14279]
- 111612712: U5 spliceosomal RNA [K14279]
- 111612713: U5 spliceosomal RNA [K14279]
- 111613189: U5 spliceosomal RNA [K14279]
- 111613190: U5 spliceosomal RNA [K14279]
- 111618122: U5 spliceosomal RNA [K14279]
- 111628433: U5 spliceosomal RNA [K14279]
- 111628434: U5 spliceosomal RNA [K14279]
- 111637044: U5 spliceosomal RNA [K14279]
- 111637396: U5 spliceosomal RNA [K14279]
- 111641816: U5 spliceosomal RNA [K14279]
- 111641817: U5 spliceosomal RNA [K14279]
- 111613279: U6 spliceosomal RNA [K14280]
- 111614879: U6 spliceosomal RNA [K14280]
- 111618171: U6 spliceosomal RNA [K14280]
- 111619598: U6 spliceosomal RNA [K14280]
- 111619630: U6 spliceosomal RNA [K14280]
- 111621345: U6 spliceosomal RNA [K14280]
- 111624585: U6 spliceosomal RNA [K14280]
- 111624640: U6 spliceosomal RNA [K14280]
- 111626151: U6 spliceosomal RNA [K14280]
- 111626357: U6 spliceosomal RNA [K14280]
- 111627454: U6 spliceosomal RNA [K14280]
- 111628468: U6 spliceosomal RNA [K14280]
- 111628726: U6 spliceosomal RNA [K14280]
- 111629364: U6 spliceosomal RNA [K14280]
- 111630337: U6 spliceosomal RNA [K14280]
- 111630607: U6 spliceosomal RNA [K14280]
- 111631465: U6 spliceosomal RNA [K14280]
- 111634037: U6 spliceosomal RNA [K14280]
- 111634893: U6 spliceosomal RNA [K14280]
- 111634894: U6 spliceosomal RNA [K14280]
- 111637507: U6 spliceosomal RNA [K14280]
- 111637508: U6 spliceosomal RNA [K14280]
- 111640637: U6 spliceosomal RNA [K14280]
- 111640638: U6 spliceosomal RNA [K14280]
- 111640639: U6 spliceosomal RNA [K14280]
- 111640680: U6 spliceosomal RNA [K14280]
- 111640681: U6 spliceosomal RNA [K14280]
- 111630712: splicing factor 1-like [K13095]
- U2af38 (111618911): splicing factor U2AF 35 kDa subunit-like isoform X1 [K12836]
- 111640519: splicing factor U2AF 50 kDa subunit-like isoform X1 [K12837]
- Prp5 (111625189): probable ATP-dependent RNA helicase DDX46 [K12811; EC 5.6.2.7]
- Hel25E (111628615): spliceosome RNA helicase Ddx39b [K12812; EC 5.6.2.7]
- 111618022: probable ATP-dependent RNA helicase DDX23 [K12858; EC 5.6.2.7]
- l(3)72Ab (111618445): U5 small nuclear ribonucleoprotein 200 kDa helicase-like [K12854; EC 5.6.2.6]
- 111630729: 116 kDa U5 small nuclear ribonucleoprotein component-like isoform X1 [K12852]
- 111630730: 116 kDa U5 small nuclear ribonucleoprotein component-like [K12852]
- l(2)37Cb (111626809): putative pre-mRNA-splicing factor ATP-dependent RNA helicase DHX16 [K12813; EC 5.6.2.6]
- 111633616: G-patch domain and KOW motifs-containing protein-like isoform X1 [K13101]
- 111641641: pre-mRNA-splicing factor CWC25 homolog [K28450]
- 111638590: coiled-coil domain-containing protein 94-like [K28527]
- l(1)G0007 (111637776): pre-mRNA-splicing factor ATP-dependent RNA helicase PRP16-like [K12815; EC 5.6.2.6]
- 111620849: pre-mRNA-processing factor 17-like [K12816]
- 111637430: pre-mRNA-splicing factor 18-like [K12817]
- 111637434: pre-mRNA-splicing factor 18-like isoform X1 [K12817]
- 111617384: LOW QUALITY PROTEIN: pre-mRNA-splicing factor SLU7-like [K12819]
- 111626627: pre-mRNA-splicing factor SLU7-like [K12819]
- 111637757: pre-mRNA-splicing factor SLU7-like [K12819]
- 111641009: pre-mRNA-splicing factor SLU7-like isoform X1 [K12819]
- 111620063: ATP-dependent RNA helicase DEAH12, chloroplastic-like [K12818; EC 5.6.2.6]
- pea (111636691): ATP-dependent RNA helicase DHX8-like isoform X1 [K12818; EC 5.6.2.6]
- Dhx15 (111619725): putative pre-mRNA-splicing factor ATP-dependent RNA helicase PRP1 isoform X1 [K12820; EC 5.6.2.6]
- SmB (111617830): small nuclear ribonucleoprotein-associated protein B'-like [K11086]
- SmD1 (111639531): small nuclear ribonucleoprotein Sm D1 [K11087]
- SmD2 (111630165): small nuclear ribonucleoprotein Sm D2 [K11096]
- SmD3 (111623501): small nuclear ribonucleoprotein Sm D3-like [K11088]
- 111625435: probable small nuclear ribonucleoprotein E [K11097]
- 111637215: probable small nuclear ribonucleoprotein E [K11097]
- 111637216: probable small nuclear ribonucleoprotein E [K11097]
- SmF (111623277): small nuclear ribonucleoprotein F isoform X1 [K11098]
- SNRPG (111622224): probable small nuclear ribonucleoprotein G [K11099]
- 111635857: U1 small nuclear ribonucleoprotein 70 kDa-like isoform X1 [K11093]
- 111621984: U1 small nuclear ribonucleoprotein C-like isoform X1 [K11095]
- 111634556: U1 small nuclear ribonucleoprotein C-like [K11095]
- 111634564: U1 small nuclear ribonucleoprotein C-like [K11095]
- Prp40 (111619446): pre-mRNA-processing factor 40 homolog A-like [K12821]
- 111631410: RNA-binding protein 25-like [K12822]
- 111641240: probable ATP-dependent RNA helicase DDX5 [K12823; EC 5.6.2.7]
- 111631110: transcription elongation regulator 1-like isoform X1 [K12824]
- 111642366: RNA-binding protein cabeza-like isoform X1 [K13098]
- 111621821: U2 small nuclear ribonucleoprotein A'-like [K11092]
- snf (111620908): U1 small nuclear ribonucleoprotein A-like [K11094]
- 111618657: splicing factor 3A subunit 1-like [K12825]
- Sf3a2 (111624014): splicing factor 3A subunit 2-like [K12826]
- Sf3b1 (111612957): splicing factor 3B subunit 1-like isoform X1 [K12828]
- Sf3b2 (111620739): splicing factor 3B subunit 2-like [K12829]
- Sf3b3 (111619382): splicing factor 3B subunit 3 [K12830]
- 111613897: splicing factor 3B subunit 4-like [K12831]
- Spx (111613987): splicing factor 3B subunit 4-like [K12831]
- 111624032: splicing factor 3B subunit 4-like [K12831]
- 111624090: splicing factor 3B subunit 4-like [K12831]
- 111642342: splicing factor 3B subunit 4-like [K12831]
- 111619931: probable splicing factor 3B subunit 5 [K12832]
- 111619935: probable splicing factor 3B subunit 5 [K12832]
- Sf3b6 (111621824): splicing factor 3B subunit 6-like protein [K12833]
- 111614849: PHD finger-like domain-containing protein 5A [K12834]
- Phf5a (111628366): PHD finger-like domain-containing protein 5A [K12834]
- 111624571: ATP-dependent RNA helicase DDX42-like isoform X1 [K12835; EC 5.6.2.7]
- hfp (111642249): poly(U)-binding-splicing factor PUF60-like isoform X1 [K12838]
- Spf30 (111621768): survival of motor neuron-related-splicing factor 30-like [K12839]
- 111613225: splicing factor 45-like isoform X1 [K12840]
- scaf6 (111640095): calcium homeostasis endoplasmic reticulum protein-like [K12841]
- 111626852: U2 snRNP-associated SURP motif-containing protein-like [K12842]
- 111618978: retinitis pigmentosa 9 protein-like [K19604]
- 111631350: U6 snRNA-associated Sm-like protein LSm2 [K12621]
- LSm3 (111621321): U6 snRNA-associated Sm-like protein LSm3 [K12622]
- 111615402: U6 snRNA-associated Sm-like protein LSm4 isoform X1 [K12623]
- LSm7 (111621285): U6 snRNA-associated Sm-like protein LSm7 [K12626]
- 111620548: U4/U6 small nuclear ribonucleoprotein Prp3-like [K12843]
- 111626374: U4/U6 small nuclear ribonucleoprotein Prp3-like isoform X1 [K12843]
- U4-U6-60K (111615000): U4/U6 small nuclear ribonucleoprotein Prp4-like [K12662]
- 111623766: peptidyl-prolyl cis-trans isomerase H-like [K09567; EC 5.2.1.8]
- Prp31 (111640720): U4/U6 small nuclear ribonucleoprotein Prp31-like [K12844]
- hoip (111625735): NHP2-like protein 1 [K12845]
- Prp6 (111623529): pre-mRNA-processing factor 6-like [K12855]
- Prp8 (111629290): pre-mRNA-processing-splicing factor 8 [K12856]
- 111620639: U5 small nuclear ribonucleoprotein 40 kDa protein-like [K12857]
- Dim1 (111617833): thioredoxin-like protein 4A [K12859]
- ytr (111619076): U4/U6.U5 small nuclear ribonucleoprotein 27 kDa protein-like [K12846]
- Usp39 (111624429): U4/U6.U5 tri-snRNP-associated protein 2-like [K12847]
- 111635997: U4/U6.U5 tri-snRNP-associated protein 1-like [K11984]
- 111639261: zinc finger matrin-type protein 2-like [K12848]
- 111620026: LOW QUALITY PROTEIN: pre-mRNA-splicing factor 38A-like [K12849]
- 111631016: pre-mRNA-splicing factor 38A-like [K12849]
- 111640709: pre-mRNA-splicing factor 38A-like [K12849]
- 111640711: pre-mRNA-splicing factor 38A-like [K12849]
- 111622577: pre-mRNA-splicing factor 38B-like [K12850]
- Prp19 (111632220): pre-mRNA-processing factor 19-like [K10599; EC 2.3.2.27]
- Cdc5 (111633904): cell division cycle 5-like protein [K12860]
- BCAS2 (111640662): pre-mRNA-splicing factor SPF27-like [K12861]
- 111619704: pleiotropic regulator 1-like [K12862]
- c12.1 (111623488): spliceosome-associated protein CWC15 homolog [K12863]
- 111628735: beta-catenin-like protein 1 [K12864]
- 111616010: heat shock 70 kDa protein cognate 4-like [K03283]
- 111621695: heat shock 70 kDa protein cognate 4-like [K03283]
- 111625425: heat shock 70 kDa protein cognate 4 [K03283]
- PQBP1 (111613771): polyglutamine-binding protein 1-like [K12865]
- 111640733: WW domain-binding protein 11-like [K12866]
- Bx42 (111636397): SNW domain-containing protein 1-like [K06063]
- fand (111639543): pre-mRNA-splicing factor SYF1-like [K12867]
- crn (111631011): crooked neck-like protein 1 [K12869]
- 111614635: pre-mRNA-splicing factor ISY1 homolog [K12870]
- Cypl (111632266): peptidyl-prolyl cis-trans isomerase-like 1 [K12733; EC 5.2.1.8]
- 111612816: peptidyl-prolyl cis-trans isomerase E-like [K09564; EC 5.2.1.8]
- 111638678: coiled-coil domain-containing protein 12-like [K12871]
- 111632977: pre-mRNA-splicing factor RBM22-like isoform X1 [K12872]
- l(1)10Bb (111642495): protein BUD31 homolog [K12873]
- 111618907: intron-binding protein aquarius-like [K12874]
- 111625812: BUD13 homolog [K13106]
- 111640528: RNA-binding motif protein, X-linked 2-like [K13107]
- 111640277: smad nuclear-interacting protein 1-like isoform X1 [K13108]
- 111630578: apoptotic chromatin condensation inducer in the nucleus-like isoform X1 [K12875]
- 111641997: eukaryotic initiation factor 4A-III [K13025; EC 5.6.2.7]
- 111624322: protein CASC3-like [K14323]
- tsu (111636530): RNA-binding protein 8A-like [K12876]
- mago (111622161): protein mago nashi homolog [K12877]
- Hpr1 (111632541): THO complex subunit 1-like isoform X1 [K12878]
- 111617683: THO complex subunit 2-like [K12879]
- tex (111633191): THO complex subunit 3-like [K12880]
- 111636389: THO complex subunit 4-like isoform X1 [K12881]
- thoc5 (111637167): THO complex subunit 5 homolog [K13174]
- thoc7 (111635343): THO complex subunit 7 homolog [K13176]
- Cbp80 (111632639): nuclear cap-binding protein subunit 1-like [K12882]
- 111639432: nuclear cap-binding protein subunit 2-like isoform X1 [K12883]
- Cbp20 (111640918): nuclear cap-binding protein subunit 2-like [K12883]
- 111624170: heterogeneous nuclear ribonucleoprotein A1, A2/B1 homolog isoform X1 [K12741]
- HnRNP-K (111632975): heterogeneous nuclear ribonucleoprotein K-like [K12886]
- SF2 (111621521): serine/arginine-rich splicing factor 1B-like [K12890]
- SC35 (111627510): serine/arginine-rich splicing factor 2-like isoform X1 [K12891]
- 111635130: RNA-binding protein 1-like [K12892]
- 111623701: probable splicing factor, arginine/serine-rich 6 isoform X1 [K12893]
- 111625054: serine/arginine-rich splicing factor 4-like isoform X1 [K12893]
- 111636807: serine-arginine protein 55-like isoform X1 [K12893]
- 111635129: serine/arginine-rich splicing factor 3-like [K12896]
- 111638955: serine/arginine-rich splicing factor 3-like [K12896]
- 111614239: transformer-2 protein homolog alpha-like [K12897]
- 111636330: transformer-2 protein homolog alpha-like [K12897]
- 111619652: serine/arginine-rich splicing factor 12-like [K12900]

Name of this pathway: Spliceosome - Centruroides sculpturatus (bark scorpion)
KEGG pathway cscu03040
Class: Genetic Information Processing > Transcription

After transcription, eukaryotic mRNA precursors contain protein-coding exons and noncoding introns. In the following splicing, introns are excised and exons are joined by a macromolecular complex, the spliceosome. The standard spliceosome is made up of five small nuclear ribonucleoproteins (snRNPs), U1, U2, U4, U5, and U6 snRNPs, and several spliceosome-associated proteins (SAPs). Spliceosomes are not a simple stable complex, but a dynamic family of particles that assemble on the mRNA precursor and help fold it into a conformation that allows transesterification to proceed. Various spliceosome forms (e.g. A-, B- and C-complexes) have been identified.
